Sesquiterpenoid and triterpenoid biosynthesis - Methylobacterium phyllosphaerae
KEGG pathway mphy00909
Organism: Methylobacterium phyllosphaerae (Prokaryotes > Bacteria > Alphaproteobacteria > Methylobacterium)
Genes are placed on KEGG's reference pathway by orthology. The organism may not use every step.
Class: Metabolism > Metabolism of terpenoids and polyketides

## Reactions
Squalene <=> Diploptene (R07322, EC 5.4.99.17). Catalysed by squalene-hopene/tetraprenyl-beta-curcumene cyclase: MCBMB27_04727, MCBMB27_05561.
Squalene => Diplopterol. Squalene + H2O <=> Diplopterol (R07323, EC 4.2.1.129). Catalysed by squalene-hopene/tetraprenyl-beta-curcumene cyclase: MCBMB27_04727, MCBMB27_05561.
